Alpha-ribazole biosynthesis in Solidesulfovibrio carbinolicus

Class: Nucleoside biosynthesis. Proteins placed by automatic annotation (unreviewed entries).

Sub-pathway: alpha-ribazole from 5,6-dimethylbenzimidazole
Step 1 of 2: nicotinate-nucleotide--dimethylbenzimidazole phosphoribosyltransferase (EC 2.4.2.21). Genes: cobT (C3Y92_03635, A0A4V0YQI1)
  5,6-dimethylbenzimidazole + nicotinate beta-D-ribonucleotide = alpha-ribazole 5'-phosphate + nicotinate + H(+) [RHEA:11196]
